Lactobacillus helveticus R0052
==============================

Carbohydrate-active enzymes of this genome, by CAZy family (locus or protein name [GenBank protein]).
Taxonomy ID: 880633
Lineage: cellular organisms; Bacteria; Bacillati; Bacillota; Bacilli; Lactobacillales; Lactobacillaceae; Lactobacillus; Lactobacillus helveticus
Glycoside Hydrolases (GH) in 24 proteins; GlycosylTransferases (GT) in 26 proteins; Carbohydrate Esterases (CE) in 1 proteins; Carbohydrate-Binding Modules (CBM) in 4 proteins

GH1 (4): R0052_03050 [AFR21569.1]; R0052_07315 [AFR22255.1]; R0052_08080 [AFR22387.1]; R0052_03085 (short fragment) [AFR21574.1]
GH2 (1): R0052_03730 [AFR21675.1]
GH3 (1): R0052_02330 [AFR21450.1]
GH4 (1): R0052_09740 [AFR22677.1]
GH8 (1): R0052_00650 [AFR21164.1]
GH13 (2): R0052_06185 [AFR22074.1]; R0052_11290 [AFR22946.1]
GH25 (3): R0052_08710 [AFR22496.1]; R0052_11600 [AFR22997.1]; R0052_04345 [AFR21769.1]
GH31 (2): R0052_00825 [AFR21197.1]; R0052_10545 [AFR22808.1]
GH32 (1): R0052_02220 [AFR21433.1]
GH65 (1): R0052_11280 [AFR22944.1]
GH73 (2): R0052_00995 [AFR21227.1]; R0052_09145 [AFR22574.1]
GH170 (2): R0052_11435 [AFR22971.1]; R0052_11780 [AFR23031.1]
GT1 (2): R0052_10125 (fragment) [AFR22744.1]; R0052_10130 (fragment) [AFR22745.1]
GT2 (5): R0052_07760 [AFR22332.1]; R0052_00740 [AFR21182.1]; R0052_00645 [AFR21163.1]; R0052_10105 [AFR22742.1]; R0052_10060 (fragment) [AFR22733.1]
GT4 (4): R0052_02650 [AFR21502.1]; R0052_09185 [AFR22582.1]; R0052_02645 [AFR21501.1]; R0052_10110 (fragment) [AFR22743.1]
GT5 (1): R0052_08290 (GlgA) [AFR22426.1]
GT8 (3): R0052_00465 [AFR21127.1]; R0052_00470 [AFR21128.1]; R0052_00475 [AFR21129.1]
GT26 (1): R0052_09190 [AFR22583.1]
GT28 (1): R0052_07645 (MurG) [AFR22312.1]
GT32 (2): R0052_09155 [AFR22576.1]; R0052_10095 (fragment) [AFR22740.1]
GT35 (1): R0052_08285 [AFR22425.1]
GT51 (2): R0052_05215 [AFR21923.1]; R0052_03095 [AFR21576.1]
GT111 (1): R0052_10065 [AFR22734.1]
GT119 (2): R0052_07500 [AFR22287.1]; R0052_07855 [AFR22347.1]
GT125 (1): R0052_10085 [AFR22738.1]
CE9 (1): R0052_09345 [AFR22605.1]
CBM34+GH13 (2): R0052_11285 [AFR22945.1]; R0052_08280 [AFR22424.1]
CBM48+GH13 (1): R0052_08305 [AFR22429.1]
CBM50 (1): R0052_06740 [AFR22157.1]